# Vibrio alginolyticus SXV3

Carbohydrate-active enzymes of this genome, by CAZy family (locus or protein name [GenBank protein]).
Taxonomy ID: 663
Lineage: cellular organisms; Bacteria; Pseudomonadati; Pseudomonadota; Gammaproteobacteria; Vibrionales; Vibrionaceae; Vibrio; Vibrio harveyi group
Glycoside Hydrolases (GH) in 44 proteins; GlycosylTransferases (GT) in 35 proteins; Polysaccharide Lyases (PL) in 5 proteins; Carbohydrate Esterases (CE) in 3 proteins; Auxiliary Activitys (AA) in 2 proteins; Carbohydrate-Binding Modules (CBM) in 21 proteins

GH1
  K6754_18465 (AscB) [ULF94436.1]
GH2
  K6754_19260 [ULF94589.1]
GH3
  K6754_13025 (NagZ) [ULF91075.1]
GH4
  K6754_20385 [ULF93264.1]
  K6754_02230 [ULF92006.1]
GH8
  K6754_11685 (BcsZ) [ULF90846.1]
GH9
  K6754_03090 [ULF92145.1]
GH13
  K6754_22145 (AmyS) [ULF93603.1]
  K6754_00040 [ULF91643.1]
  K6754_16925 [ULF94147.1]
  K6754_17155 [ULF94190.1]
  K6754_23685 [ULF93897.1]
  K6754_17055 [ULF94171.1]
  K6754_12250 (TreC) [ULF90934.1]
GH18+CBM5
  K6754_17925 [ULF94341.1]
GH19+CBM5
  K6754_12645 [ULF91009.1]
GH20
  K6754_11935 [ULF90893.1]
  K6754_03080 [ULF92143.1]
GH23
  K6754_12995 (SltY) [ULF91069.1]
  K6754_18840 [ULF94508.1]
  K6754_12475 (MltF) [ULF90978.1]
  K6754_02360 (MltC) [ULF92012.1]
  K6754_12970 [ULF93200.1]
GH23+CBM50+CBM50+CBM50
  K6754_03950 [ULF92309.1]
GH24
  K6754_04900 [ULF92487.1]
GH32
  K6754_19525 [ULF94638.1]
GH36
  K6754_10045 [ULF90535.1]
GH73
  K6754_11805 (FlgJ) [ULF93194.1]
GH77
  K6754_17070 (MalQ) [ULF94173.1]
GH94
  K6754_03075 [ULF92142.1]
GH102
  K6754_03555 (MltA) [ULF92232.1]
GH103
  K6754_11340 [ULF90778.1]
GH108
  K6754_07675 [ULF92990.1]
GHnc
  K6754_08265 [ULF90195.1]
  K6754_11215 [ULF90756.1]
  K6754_02840 [ULF92095.1]
  K6754_05305 (MltG) [ULF92562.1]
  K6754_12205 [ULF90925.1]
GT1
  K6754_13915 [ULF91244.1]
GT2
  K6754_14460 [ULF91349.1]
  K6754_11695 (BcsA) [ULF90848.1]
  K6754_14510 [ULF91359.1]
  K6754_05605 [ULF92622.1]
  K6754_08580 [ULF90256.1]
  K6754_14650 [ULF91386.1]
  K6754_14700 [ULF91395.1]
  K6754_11270 [ULF90766.1]
  K6754_14695 [ULF91394.1]
  K6754_14500 [ULF91357.1]
GT4
  K6754_08545 [ULF90249.1]
  K6754_08550 [ULF90250.1]
  K6754_14480 (fragment) [ULF91353.1]
  K6754_16040 [ULF93980.1]
  K6754_08540 [ULF90248.1]
  K6754_16025 [ULF93977.1]
  K6754_08575 [ULF90255.1]
GT5
  K6754_10640 (GlgA) [ULF90650.1]
GT9
  K6754_14690 [ULF91393.1]
  K6754_14620 (WaaF) [ULF91380.1]
GT19
  K6754_03905 (LpxB) [ULF92300.1]
GT25
  K6754_14615 [ULF91379.1]
GT28
  K6754_13440 (MurG) [ULF91154.1]
GT30
  K6754_14625 (WaaA) [ULF91381.1]
GT35
  K6754_17075 [ULF94174.1]
GT51
  K6754_01620 [ULF91902.1]
  K6754_17060 (MtgA) [ULF94172.1]
  K6754_03025 (MrcB) [ULF92132.1]
GT119
  K6754_13445 (FtsW) [ULF91155.1]
  K6754_17750 (RodA) [ULF94306.1]
  K6754_12200 (RodA) [ULF90924.1]
GT121
  K6754_08560 [ULF90252.1]
GT133
  K6754_14475 [ULF91352.1]
GTnc
  K6754_08565 [ULF90253.1]
PL7
  K6754_22575 [ULF93685.1]
PL7+PL7
  K6754_22555 [ULF93681.1]
PL17
  K6754_22550 [ULF93680.1]
  K6754_22545 [ULF93679.1]
CE4+CBM12+CBM12
  K6754_02210 [ULF92003.1]
CE9
  K6754_11570 (NagA) [ULF90823.1]
CE11
  K6754_13415 (LpxC) [ULF91149.1]
AA10+CBM5
  K6754_18030 [ULF94361.1]
AA10+CBM73
  K6754_16960 (GbpA) [ULF94154.1]
CBM5
  K6754_07415 [ULF92943.1]
CBM5+CBM73+GH18
  K6754_03710 [ULF92262.1]
CBM5+GH18+CBM5
  K6754_21375 [ULF93456.1]
CBM32+PL7
  K6754_22560 [ULF93682.1]
CBM34+GH13
  K6754_05160 (MalZ) [ULF92535.1]
CBM41+CBM48+GH13
  K6754_17145 (PulA) [ULF94188.1]
CBM48+GH13
  K6754_17065 (GlgB) [ULF94768.1]
  K6754_17175 (GlgX) [ULF94194.1]
CBM50
  K6754_15665 [ULF91574.1]
  K6754_22920 [ULF93752.1]
  K6754_02710 [ULF92079.1]
CBM50+CBM50+CBM50
  K6754_01305 [ULF91840.1]
CBM69
  K6754_17160 [ULF94191.1]